1,2-propanediol degradation in Sinanaerobacter chloroacetimidivorans

Class: Polyol metabolism. Proteins placed by automatic annotation (unreviewed entries).

Member: phosphate propanoyltransferase (EC 2.3.1.222). Genes: KCX82_05860 (A0A8J7VYF2), KCX82_04485 (A0A8J7W0S8), pduL (KCX82_13920, A0A8J7W1B8)
  propanoyl-CoA + phosphate = propanoyl phosphate + CoA [RHEA:28046]
